Purine biosynthesis in Sphaerotilus sulfidivorans D-507

Genome GCF_008329925.1 (Betaproteobacteria); 17 of 20 orthologous groups present.

- PurF, Glutamine phosphoribosylpyrophosphate amidotransferase (COG0034; EC 2.4.2.14): EWH46_RS05920 (WP_149503101.1, 505 aa)
- PurD, Phosphoribosylamine-glycine ligase (COG0151; EC 6.3.4.13): EWH46_RS09770 (WP_149505255.1, 432 aa)
- PurN, Folate-dependent phosphoribosylglycinamide formyltransferase (COG0299; EC 2.1.2.2): EWH46_RS13155 (WP_149504306.1, 212 aa)
- PurT, Formate-dependent phosphoribosylglycinamide formyltransferase (COG0027; EC 2.1.2.-): EWH46_RS17360 (WP_149504980.1, 400 aa)
- PurU, Formyltetrahydrofolate hydrolase (COG0788; EC 3.5.1.10): EWH46_RS12575 (WP_149504213.1, 294 aa), EWH46_RS19480 (WP_149505759.1, 291 aa)
- PurL1, Phosphoribosylformylglycinamidine (FGAM) synthase, synthetase domain (COG0046; EC 6.3.5.3): EWH46_RS10255 (WP_149503816.1, 1338 aa)
- PurL2, Phosphoribosylformylglycinamidine (FGAM) synthase, glutamine amidotransferase domain (COG0047; EC 6.3.5.3): EWH46_RS10255 (WP_149503816.1, 1338 aa)
- PurM, Phosphoribosylaminoimidazole (AIR) synthetase (COG0150; EC 6.3.3.1): EWH46_RS08820 (WP_149503579.1, 377 aa)
- PurK, Phosphoribosylaminoimidazole carboxylase (NCAIR synthetase) (COG0026; EC 6.3.4.18): EWH46_RS16755 (WP_149504869.1, 396 aa)
- PurE, Phosphoribosylcarboxyaminoimidazole (NCAIR) mutase (COG0041; EC 5.4.99.18): EWH46_RS16760 (WP_149505397.1, 158 aa)
- PurC, Phosphoribosylaminoimidazole-succinocarboxamide (SAICAR) synthase (COG0152; EC 6.3.2.6): EWH46_RS16775 (WP_149504872.1, 302 aa)
- PurB, Adenylosuccinate lyase (COG0015; EC 4.3.2.2): EWH46_RS01275 (WP_149502314.1, 458 aa)
- PurH, Phosphoribosylaminoimidazolecarboxamide formyltransferase (AICAR transformylase) (COG0138; EC 2.1.2.3): EWH46_RS14640 (WP_149504543.1, 524 aa)
- PurA, Adenylosuccinate synthase (COG0104; EC 6.3.4.4): EWH46_RS06820 (WP_149503249.1, 449 aa)
- GuaB, IMP dehydrogenase/GMP reductase (COG0516; EC 1.1.1.205): EWH46_RS04550 (WP_149502867.1, 325 aa), EWH46_RS07445 (WP_149503348.1, 490 aa)
- GuaA1, GMP synthase, glutamine amidotransferase domain (COG0518; EC 6.3.5.2): EWH46_RS07455 (WP_149503349.1, 535 aa)
- GuaA2, GMP synthase, PP-ATPase domain/subunit (COG0519; EC 6.3.5.2): EWH46_RS07455 (WP_149503349.1, 535 aa)
Not found in this genome: PurS (COG1828), PurP (COG1759), PurO (COG3363)
